Organism: Gloeothece citriformis PCC 7424. Proteins placed by automatic annotation (unreviewed entries).

Member: 8-amino-7-oxononanoate carboxylating dehydrogenase (EC 2.6.1.121). Genes: bioU (PCC7424_0836, B7KH83)
  (8S)-8-amino-7-oxononanoate + L-lysyl-[protein] + NADH + H(+) = N(6)-[(2S,3R)-2-amino-8-carboxyoctan-3-yl]-L-lysyl-[protein] + NAD(+) + H2O [RHEA:63672]
  N(6)-[(2S,3R)-2-amino-8-carboxyoctan-3-yl]-L-lysyl-[protein] + CO2 + NADP(+) + H2O = (7R,8S)-8-amino-7-(carboxyamino)nonanoate + (S)-2-amino-6-oxohexanoyl-[protein] + NADPH + 3 H(+) [RHEA:63668]
  (8S)-8-amino-7-oxononanoate + L-lysyl-[protein] + NADPH + H(+) = N(6)-[(2S,3R)-2-amino-8-carboxyoctan-3-yl]-L-lysyl-[protein] + NADP(+) + H2O [RHEA:63664]
  (8S)-8-amino-7-oxononanoate + L-lysyl-[protein] + CO2 = (7R,8S)-8-amino-7-(carboxyamino)nonanoate + (S)-2-amino-6-oxohexanoyl-[protein] + 2 H(+) [RHEA:63660]
  N(6)-[(2S,3R)-2-amino-8-carboxyoctan-3-yl]-L-lysyl-[protein] + CO2 + NAD(+) + H2O = (7R,8S)-8-amino-7-(carboxyamino)nonanoate + (S)-2-amino-6-oxohexanoyl-[protein] + NADH + 3 H(+) [RHEA:63676]

Pathway: biotin biosynthesis (cofactor biosynthesis) in Gloeothece citriformis PCC 7424.
